Target: Lrrc2
Organism: Mus musculus (translated from human by orthology)
Identifier: A0A0R4J0F2

Regulation collected from pathway and interaction resources:
Ar (Androgen receptor) regulates transcription of Lrrc2 [HTRIdb; PMID 20610535]
Foxp3 (Forkhead box protein P3) regulates transcription of Lrrc2 [HTRIdb; PMID 20554955]